Sulfur relay system - Wenzhouxiangella sp. AB-CW3
KEGG pathway wez04122
Organism: Wenzhouxiangella sp. AB-CW3 (Prokaryotes > Bacteria > other Gammaproteobacteria > Wenzhouxiangella)
Projected from a reference pathway through KEGG orthologs, so not all of it need apply to this organism.
Class: Genetic Information Processing > Folding, sorting and degradation

[Interactions and regulation (reference wiring, genes placed by orthology)]
IC757_05460 [tusE] activates mnmA by binding.

[Genes]
IC757_11175: sulfurtransferase [K01011; EC 2.8.1.1, 2.8.1.2]
IC757_01270: sulfurtransferase TusA family protein [K04085; EC 2.8.1.-]
IC757_05460: TusE/DsrC/DsvC family sulfur relay protein [K11179; EC 2.8.1.-]
mnmA (IC757_07205): tRNA 2-thiouridine(34) synthase MnmA [K00566; EC 2.8.1.13]
IC757_15840: molybdenum cofactor biosynthesis protein MoaE [K03635; EC 2.8.1.12]
moaA (IC757_15820): GTP 3',8-cyclase MoaA [K03639; EC 4.1.99.22]
IC757_15850: HesA/MoeB/ThiF family protein [K21147; EC 2.7.7.80, 2.7.7.-, 2.8.1.11, 2.8.1.-]
moaC (IC757_15825): cyclic pyranopterin monophosphate synthase MoaC [K03637; EC 4.6.1.17]
moaB (IC757_15780): molybdenum cofactor biosynthesis protein B [K03638; EC 2.7.7.75]
thiS (IC757_02065): sulfur carrier protein ThiS [K03154]
